Chromatin organisation > post-translational histone modification
Marchantia polymorpha, MapMan bin assignment (PLAZA 5.0)

Identifier: 12.3
Parent bin: Chromatin organisation
Child terms with annotated genes: Chromatin organisation > post-translational histone modification > histone acetylation (17); Chromatin organisation > post-translational histone modification > histone deacetylation (19); Chromatin organisation > post-translational histone modification > histone lysine methylation (40); Chromatin organisation > post-translational histone modification > histone arginine methylation (3); Chromatin organisation > post-translational histone modification > histone phosphorylation (3); Chromatin organisation > post-translational histone modification > PRC1 bifunctional histone ubiquitination and methylation reader complex (21)

Chromatin organisation > post-translational histone modification > histone acetylation (17):
Mapoly0010s0094, Mapoly0014s0003, Mapoly0014s0119, Mapoly0014s0220, Mapoly0016s0079, Mapoly0055s0054, Mapoly0056s0111, Mapoly0059s0092, Mapoly0063s0059, Mapoly0072s0079, Mapoly0072s0083, Mapoly0075s0051, Mapoly0092s0082, Mapoly0099s0054, Mapoly0108s0031, Mapoly0165s0024, Mapoly0169s0015

Chromatin organisation > post-translational histone modification > histone deacetylation (19):
- Mapoly0001s0348
- Mapoly0001s0480
- Mapoly0004s0154
- Mapoly0007s0200
- Mapoly0007s0276
- Mapoly0024s0027
- Mapoly0029s0117
- Mapoly0037s0047
- Mapoly0048s0048
- Mapoly0049s0028
- Mapoly0050s0019
- Mapoly0076s0044
- Mapoly0086s0082
- Mapoly0093s0042
- Mapoly0104s0042
- Mapoly0107s0034
- Mapoly0128s0032
- Mapoly0214s0003
- Mapoly0629s0001

Chromatin organisation > post-translational histone modification > histone lysine methylation (40):
- Mapoly0001s0118
- Mapoly0003s0206
- Mapoly0004s0038
- Mapoly0005s0005
- Mapoly0006s0033
- Mapoly0006s0078
- Mapoly0006s0237
- Mapoly0008s0063
- Mapoly0008s0083
- Mapoly0008s0163
- Mapoly0009s0182
- Mapoly0010s0166
- Mapoly0021s0105
- Mapoly0022s0028
- Mapoly0027s0020
- Mapoly0027s0031
- Mapoly0028s0049
- Mapoly0030s0125
- Mapoly0035s0097
- Mapoly0036s0043
- Mapoly0036s0095
- Mapoly0036s0149
- Mapoly0045s0030
- Mapoly0045s0061
- Mapoly0046s0031
- Mapoly0057s0093
- Mapoly0061s0019
- Mapoly0068s0063
- Mapoly0069s0030
- Mapoly0084s0024
- Mapoly0084s0051
- Mapoly0090s0049
- Mapoly0092s0032
- Mapoly0101s0047
- Mapoly0101s0048
- Mapoly0108s0029
- Mapoly0109s0026
- Mapoly0117s0011
- Mapoly0133s0013
- Mapoly0192s0005

Chromatin organisation > post-translational histone modification > histone arginine methylation (3):
Mapoly0014s0219, Mapoly0040s0028, Mapoly0078s0032

Chromatin organisation > post-translational histone modification > histone phosphorylation (3):
Mapoly0030s0052, Mapoly0081s0060, Mapoly0101s0065

Chromatin organisation > post-translational histone modification > PRC1 bifunctional histone ubiquitination and methylation reader complex (21):
Mapoly0180s0005, Mapoly0009s0028, Mapoly0074s0026, Mapoly0021s0117, Mapoly0065s0031, Mapoly0033s0093, Mapoly0041s0134, Mapoly0003s0275, Mapoly3198s0001, Mapoly0033s0122, Mapoly0069s0094, Mapoly0065s0032, Mapoly0024s0010, Mapoly0035s0096, Mapoly0059s0010, Mapoly0112s0022, Mapoly0010s0167, Mapoly0041s0133, Mapoly0029s0079, Mapoly0033s0121, Mapoly0033s0123
